Clusters of the STRING functional association network
Organism: Rhodotorula graminis WP1

Mixed, incl. U3 snoRNA binding, and NUC153 domain: RHOBADRAFT_56061, RHOBADRAFT_54826, RHOBADRAFT_30227, RHOBADRAFT_45165, RHOBADRAFT_48636, RHOBADRAFT_28154
Preribosome, small subunit precursor, and RIO kinase: RHOBADRAFT_16829, RHOBADRAFT_56085, RHOBADRAFT_30788, RHOBADRAFT_39312, RHOBADRAFT_56485, RHOBADRAFT_56174, RHOBADRAFT_54261, RHOBADRAFT_36157, RHOBADRAFT_35455, RHOBADRAFT_51771
Preribosome, small subunit precursor: RHOBADRAFT_56085, RHOBADRAFT_54261, RHOBADRAFT_36157, RHOBADRAFT_35455, RHOBADRAFT_51771
Box H/ACA RNP complex, and Box H/ACA snoRNP assembly: RHOBADRAFT_46889, RHOBADRAFT_31651, RHOBADRAFT_64736, RHOBADRAFT_52493, RHOBADRAFT_34816
Mixed, incl. ANK repeat, and Ribosome binding: RHOBADRAFT_55976, RHOBADRAFT_52213, RHOBADRAFT_53148, RHOBADRAFT_50551, RHOBADRAFT_33490
tRNA methylation, and Pseudouridine synthase, catalytic domain superfamily: RHOBADRAFT_38776, RHOBADRAFT_29366, RHOBADRAFT_55618, TRM8, RHOBADRAFT_56084, RHOBADRAFT_5964, RHOBADRAFT_55318, RHOBADRAFT_56345, RHOBADRAFT_39937, RHOBADRAFT_54083, RHOBADRAFT_54339, RHOBADRAFT_36907, RHOBADRAFT_27290, RHOBADRAFT_8178, RHOBADRAFT_36047, RHOBADRAFT_13002, RHOBADRAFT_25012, RHOBADRAFT_41816, RHOBADRAFT_34556, RHOBADRAFT_10892, RHOBADRAFT_50621
tRNA methylation, and mRNA pseudouridine synthesis: RHOBADRAFT_38776, RHOBADRAFT_29366, RHOBADRAFT_55618, TRM8, RHOBADRAFT_56084, RHOBADRAFT_5964, RHOBADRAFT_55318, RHOBADRAFT_56345, RHOBADRAFT_39937, RHOBADRAFT_54083, RHOBADRAFT_54339, RHOBADRAFT_36907, RHOBADRAFT_27290, RHOBADRAFT_36047, RHOBADRAFT_13002, RHOBADRAFT_25012
tRNA methyltransferase complex, and mRNA pseudouridine synthesis: RHOBADRAFT_38776, RHOBADRAFT_29366, RHOBADRAFT_55618, TRM8, RHOBADRAFT_56084, RHOBADRAFT_5964, RHOBADRAFT_54339, RHOBADRAFT_36907, RHOBADRAFT_36047, RHOBADRAFT_13002, RHOBADRAFT_25012
tRNA methyltransferase complex, and tRNA (guanine-N2-)-methyltransferase activity: RHOBADRAFT_38776, RHOBADRAFT_55618, TRM8, RHOBADRAFT_5964, RHOBADRAFT_54339, RHOBADRAFT_13002
tRNA pseudouridine synthesis, and rRNA (uridine-2-O-)-methyltransferase activity: RHOBADRAFT_8178, RHOBADRAFT_41816, RHOBADRAFT_34556, RHOBADRAFT_10892, RHOBADRAFT_50621
Protein initiator methionine removal, and Response to zinc ion starvation: RHOBADRAFT_35600, RHOBADRAFT_13671, RHOBADRAFT_35889, RHOBADRAFT_52500, RHOBADRAFT_13202, RHOBADRAFT_24824
Mixed, incl. Exonuclease, RNase T/DNA polymerase III, and tRNA 3-terminal CCA addition: RHOBADRAFT_54564, RHOBADRAFT_36786, RHOBADRAFT_53198, RHOBADRAFT_53478, RHOBADRAFT_51707, RHOBADRAFT_52043, RHOBADRAFT_51588, RHOBADRAFT_40603, RHOBADRAFT_32778, RHOBADRAFT_50593, RHOBADRAFT_34528
RNA exonuclease REXO1/REXO3/REXO4-like, and Exonuclease: RHOBADRAFT_36786, RHOBADRAFT_52043, RHOBADRAFT_51588, RHOBADRAFT_40603, RHOBADRAFT_50593, RHOBADRAFT_34528
Mixed, incl. tRNA 3-terminal CCA addition, and Strictosidine synthase activity: RHOBADRAFT_54564, RHOBADRAFT_53198, RHOBADRAFT_53478, RHOBADRAFT_51707, RHOBADRAFT_32778
aminoacyl-tRNA ligase activity, and Peptidyl-tRNA hydrolase: RHOBADRAFT_40149, RHOBADRAFT_40054, RHOBADRAFT_39539, RHOBADRAFT_48759, ALA1, RHOBADRAFT_55973, RHOBADRAFT_56299, RHOBADRAFT_56091, RHOBADRAFT_46967, RHOBADRAFT_56077, RHOBADRAFT_55913, RHOBADRAFT_17959, RHOBADRAFT_54700, RHOBADRAFT_16454, RHOBADRAFT_47697, RHOBADRAFT_56417, RHOBADRAFT_66491, RHOBADRAFT_53408, RHOBADRAFT_53436, RHOBADRAFT_5472, RHOBADRAFT_25899, RHOBADRAFT_52951, RHOBADRAFT_53022, RHOBADRAFT_35809, RHOBADRAFT_53063, RHOBADRAFT_64743, RHOBADRAFT_26761, RHOBADRAFT_52757, RHOBADRAFT_26231, RHOBADRAFT_33954, RHOBADRAFT_51650, RHOBADRAFT_51617, RHOBADRAFT_2034, RHOBADRAFT_40699, RHOBADRAFT_23546, RHOBADRAFT_50940, RHOBADRAFT_64519, RHOBADRAFT_51514
aminoacyl-tRNA ligase activity: RHOBADRAFT_40149, RHOBADRAFT_40054, RHOBADRAFT_39539, RHOBADRAFT_48759, ALA1, RHOBADRAFT_55973, RHOBADRAFT_56299, RHOBADRAFT_46967, RHOBADRAFT_55913, RHOBADRAFT_54700, RHOBADRAFT_56417, RHOBADRAFT_66491, RHOBADRAFT_53408, RHOBADRAFT_53436, RHOBADRAFT_5472, RHOBADRAFT_25899, RHOBADRAFT_52951, RHOBADRAFT_53022, RHOBADRAFT_35809, RHOBADRAFT_53063, RHOBADRAFT_26761, RHOBADRAFT_26231, RHOBADRAFT_33954, RHOBADRAFT_51650, RHOBADRAFT_51617, RHOBADRAFT_2034, RHOBADRAFT_40699, RHOBADRAFT_23546, RHOBADRAFT_50940, RHOBADRAFT_64519, RHOBADRAFT_51514
tRNA aminoacylation for protein translation: RHOBADRAFT_40149, RHOBADRAFT_40054, RHOBADRAFT_39539, RHOBADRAFT_48759, ALA1, RHOBADRAFT_55973, RHOBADRAFT_56299, RHOBADRAFT_46967, RHOBADRAFT_54700, RHOBADRAFT_56417, RHOBADRAFT_66491, RHOBADRAFT_53408, RHOBADRAFT_53436, RHOBADRAFT_25899, RHOBADRAFT_53022, RHOBADRAFT_35809, RHOBADRAFT_53063, RHOBADRAFT_26761, RHOBADRAFT_33954, RHOBADRAFT_51650, RHOBADRAFT_51617, RHOBADRAFT_40699, RHOBADRAFT_23546, RHOBADRAFT_50940, RHOBADRAFT_51514
tRNA Aminoacylation: RHOBADRAFT_40149, RHOBADRAFT_40054, RHOBADRAFT_39539, ALA1, RHOBADRAFT_55973, RHOBADRAFT_56299, RHOBADRAFT_54700, RHOBADRAFT_56417, RHOBADRAFT_53408, RHOBADRAFT_53436, RHOBADRAFT_25899, RHOBADRAFT_53022, RHOBADRAFT_53063, RHOBADRAFT_26761, RHOBADRAFT_33954, RHOBADRAFT_51650, RHOBADRAFT_23546, RHOBADRAFT_50940
Selenoamino acid metabolism, and Aminoacyl-tRNA synthetase, class Ia, anticodon-binding: RHOBADRAFT_40054, RHOBADRAFT_55973, RHOBADRAFT_56299, RHOBADRAFT_54700, RHOBADRAFT_56417, RHOBADRAFT_53408, RHOBADRAFT_53436, RHOBADRAFT_25899, RHOBADRAFT_53022, RHOBADRAFT_53063, RHOBADRAFT_26761, RHOBADRAFT_33954, RHOBADRAFT_51650
Selenoamino acid metabolism: RHOBADRAFT_56299, RHOBADRAFT_54700, RHOBADRAFT_56417, RHOBADRAFT_53436, RHOBADRAFT_26761, RHOBADRAFT_33954, RHOBADRAFT_51650
Tyrosine-tRNA ligase, and tRNA synthetases class I (M): RHOBADRAFT_40149, RHOBADRAFT_39539, ALA1, RHOBADRAFT_23546, RHOBADRAFT_50940
Mixed, incl. Peptidyl-tRNA hydrolase, and Methyltransferase small domain: RHOBADRAFT_56091, RHOBADRAFT_56077, RHOBADRAFT_17959, RHOBADRAFT_16454, RHOBADRAFT_47697, RHOBADRAFT_64743, RHOBADRAFT_52757
Mixed, incl. Ski complex, and Pentose and glucuronate interconversions: RHOBADRAFT_46721, RHOBADRAFT_66819, RHOBADRAFT_54418, RHOBADRAFT_30448, RHOBADRAFT_66821, RHOBADRAFT_45427, RHOBADRAFT_56421, RHOBADRAFT_56500, RHOBADRAFT_56056, RHOBADRAFT_50271, RHOBADRAFT_56592, RHOBADRAFT_18259, RHOBADRAFT_36696, RHOBADRAFT_43927, RHOBADRAFT_48607, RHOBADRAFT_53986, RHOBADRAFT_52036, RHOBADRAFT_51257, RHOBADRAFT_51187, RHOBADRAFT_32524
Mixed, incl. Ski complex, and UspA: RHOBADRAFT_66819, RHOBADRAFT_66821, RHOBADRAFT_45427, RHOBADRAFT_56421, RHOBADRAFT_56500, RHOBADRAFT_56056, RHOBADRAFT_56592, RHOBADRAFT_18259, RHOBADRAFT_36696, RHOBADRAFT_52036, RHOBADRAFT_51257, RHOBADRAFT_51187
Ski complex, and UspA: RHOBADRAFT_56500, RHOBADRAFT_56592, RHOBADRAFT_36696, RHOBADRAFT_52036, RHOBADRAFT_51257, RHOBADRAFT_51187
Formation of Senescence-Associated Heterochromatin Foci (SAHF), and Protein arginine methyltransferase NDUFAF7: RHOBADRAFT_30448, RHOBADRAFT_50271, RHOBADRAFT_43927, RHOBADRAFT_48607, RHOBADRAFT_53986
Elongator holoenzyme complex, and Peptidyl-diphthamide metabolic process: RHOBADRAFT_47178, NCS2, RHOBADRAFT_39591, RHOBADRAFT_38137, RHOBADRAFT_307, RHOBADRAFT_54967, NCS6, RHOBADRAFT_55136, RHOBADRAFT_44457, RHOBADRAFT_13548, RHOBADRAFT_52839, RHOBADRAFT_52228, RHOBADRAFT_51612, RHOBADRAFT_50597, RHOBADRAFT_11235, RHOBADRAFT_10697, RHOBADRAFT_32925, RHOBADRAFT_33287, RHOBADRAFT_51056, RHOBADRAFT_5674, RHOBADRAFT_32985
H4 histone acetyltransferase complex, and Swr1 complex: RHOBADRAFT_54982, RHOBADRAFT_17020, RHOBADRAFT_55926, RHOBADRAFT_55649, RHOBADRAFT_17997, RHOBADRAFT_46106, RHOBADRAFT_38463, RHOBADRAFT_40426, RHOBADRAFT_55885, RHOBADRAFT_53267, RHOBADRAFT_14417, RHOBADRAFT_52719, RHOBADRAFT_7998, RHOBADRAFT_44560, RHOBADRAFT_41895, RHOBADRAFT_34446, RHOBADRAFT_33445, RHOBADRAFT_52499, RHOBADRAFT_64562, RHOBADRAFT_10950, RHOBADRAFT_52124, RHOBADRAFT_51088, RHOBADRAFT_10706, RHOBADRAFT_50955, RHOBADRAFT_51032
Elongator holoenzyme complex: RHOBADRAFT_39591, RHOBADRAFT_38137, RHOBADRAFT_54967, RHOBADRAFT_55136, RHOBADRAFT_44457, RHOBADRAFT_13548, RHOBADRAFT_52839, RHOBADRAFT_52228, RHOBADRAFT_11235, RHOBADRAFT_10697
Elongator holoenzyme complex: RHOBADRAFT_39591, RHOBADRAFT_54967, RHOBADRAFT_44457, RHOBADRAFT_52839, RHOBADRAFT_10697
H4 histone acetyltransferase complex, and Swr1 complex: RHOBADRAFT_54982, RHOBADRAFT_17020, RHOBADRAFT_55926, RHOBADRAFT_55649, RHOBADRAFT_46106, RHOBADRAFT_38463, RHOBADRAFT_40426, RHOBADRAFT_55885, RHOBADRAFT_52719, RHOBADRAFT_44560, RHOBADRAFT_34446, RHOBADRAFT_33445, RHOBADRAFT_52499, RHOBADRAFT_64562, RHOBADRAFT_10950, RHOBADRAFT_52124, RHOBADRAFT_51088, RHOBADRAFT_10706, RHOBADRAFT_50955, RHOBADRAFT_51032
H4 histone acetyltransferase complex: RHOBADRAFT_17020, RHOBADRAFT_55926, RHOBADRAFT_55649, RHOBADRAFT_38463, RHOBADRAFT_64562, RHOBADRAFT_10950, RHOBADRAFT_52124, RHOBADRAFT_51088, RHOBADRAFT_10706, RHOBADRAFT_50955, RHOBADRAFT_51032
Peptidyl-diphthamide metabolic process: RHOBADRAFT_51612, RHOBADRAFT_50597, RHOBADRAFT_32925, RHOBADRAFT_5674, RHOBADRAFT_32985
Small nuclear ribonucleoprotein complex, and mRNA Splicing: RHOBADRAFT_19255, RHOBADRAFT_54793, RHOBADRAFT_29931, LSM5, RHOBADRAFT_38898, RHOBADRAFT_66745, RHOBADRAFT_45228, RHOBADRAFT_39490, RHOBADRAFT_55719, RHOBADRAFT_46165, RHOBADRAFT_30700, RHOBADRAFT_39651, RHOBADRAFT_65570, RHOBADRAFT_18444, RHOBADRAFT_65655, RHOBADRAFT_30960, RHOBADRAFT_39881, RHOBADRAFT_29196, RHOBADRAFT_48643, RHOBADRAFT_31845, RHOBADRAFT_65119, RHOBADRAFT_53134, RHOBADRAFT_31696, RHOBADRAFT_48436, RHOBADRAFT_36310, RHOBADRAFT_52685, RHOBADRAFT_64819, RHOBADRAFT_53638, RHOBADRAFT_52830, RHOBADRAFT_53066, RHOBADRAFT_52918, RHOBADRAFT_35824, RHOBADRAFT_26561, RHOBADRAFT_35057, LSM8, RHOBADRAFT_12321, RHOBADRAFT_12394, RHOBADRAFT_12389, RHOBADRAFT_34539, RHOBADRAFT_12782, LSM3, RHOBADRAFT_64699, RHOBADRAFT_23912, RHOBADRAFT_13440, RHOBADRAFT_41574, RHOBADRAFT_51550, RHOBADRAFT_51606, RHOBADRAFT_51498, RHOBADRAFT_52632, RHOBADRAFT_11746, LSM4, RHOBADRAFT_65899, RHOBADRAFT_65909, RHOBADRAFT_41214, RHOBADRAFT_65827
H4 histone acetyltransferase complex: RHOBADRAFT_55649, RHOBADRAFT_64562, RHOBADRAFT_10950, RHOBADRAFT_52124, RHOBADRAFT_51088, RHOBADRAFT_50955
Small nuclear ribonucleoprotein complex, and SLBP independent Processing of Histone Pre-mRNAs: RHOBADRAFT_19255, RHOBADRAFT_29931, LSM5, RHOBADRAFT_38898, RHOBADRAFT_66745, RHOBADRAFT_45228, RHOBADRAFT_39490, RHOBADRAFT_46165, RHOBADRAFT_30700, RHOBADRAFT_39651, RHOBADRAFT_65570, RHOBADRAFT_18444, RHOBADRAFT_65655, RHOBADRAFT_30960, RHOBADRAFT_39881, RHOBADRAFT_29196, RHOBADRAFT_48643, RHOBADRAFT_31845, RHOBADRAFT_65119, RHOBADRAFT_31696, RHOBADRAFT_48436, RHOBADRAFT_36310, RHOBADRAFT_52685, RHOBADRAFT_64819, RHOBADRAFT_53638, RHOBADRAFT_52830, RHOBADRAFT_53066, RHOBADRAFT_52918, RHOBADRAFT_35824, RHOBADRAFT_26561, RHOBADRAFT_35057, LSM8, RHOBADRAFT_12321, RHOBADRAFT_12394, RHOBADRAFT_12389, RHOBADRAFT_34539, RHOBADRAFT_12782, LSM3, RHOBADRAFT_64699, RHOBADRAFT_23912, RHOBADRAFT_41574, RHOBADRAFT_51550, RHOBADRAFT_52632, RHOBADRAFT_11746, LSM4, RHOBADRAFT_65899, RHOBADRAFT_41214, RHOBADRAFT_65827
Small nuclear ribonucleoprotein complex: RHOBADRAFT_19255, RHOBADRAFT_29931, LSM5, RHOBADRAFT_38898, RHOBADRAFT_66745, RHOBADRAFT_45228, RHOBADRAFT_39490, RHOBADRAFT_46165, RHOBADRAFT_65570, RHOBADRAFT_18444, RHOBADRAFT_65655, RHOBADRAFT_30960, RHOBADRAFT_39881, RHOBADRAFT_29196, RHOBADRAFT_48643, RHOBADRAFT_31845, RHOBADRAFT_65119, RHOBADRAFT_31696, RHOBADRAFT_48436, RHOBADRAFT_36310, RHOBADRAFT_52685, RHOBADRAFT_64819, RHOBADRAFT_53638, RHOBADRAFT_52830, RHOBADRAFT_52918, RHOBADRAFT_35824, RHOBADRAFT_26561, RHOBADRAFT_35057, LSM8, RHOBADRAFT_12321, RHOBADRAFT_12394, RHOBADRAFT_34539, RHOBADRAFT_12782, LSM3, RHOBADRAFT_64699, RHOBADRAFT_23912, RHOBADRAFT_41574, RHOBADRAFT_52632, RHOBADRAFT_11746, LSM4, RHOBADRAFT_65899, RHOBADRAFT_41214, RHOBADRAFT_65827
Small nuclear ribonucleoprotein complex: RHOBADRAFT_19255, RHOBADRAFT_29931, RHOBADRAFT_38898, RHOBADRAFT_45228, RHOBADRAFT_39490, RHOBADRAFT_65570, RHOBADRAFT_18444, RHOBADRAFT_65655, RHOBADRAFT_29196, RHOBADRAFT_48643, RHOBADRAFT_31845, RHOBADRAFT_65119, RHOBADRAFT_31696, RHOBADRAFT_48436, RHOBADRAFT_36310, RHOBADRAFT_52685, RHOBADRAFT_64819, RHOBADRAFT_53638, RHOBADRAFT_52830, RHOBADRAFT_52918, RHOBADRAFT_35824, RHOBADRAFT_26561, RHOBADRAFT_35057, RHOBADRAFT_12321, RHOBADRAFT_12394, RHOBADRAFT_34539, RHOBADRAFT_12782, RHOBADRAFT_64699, RHOBADRAFT_23912, RHOBADRAFT_41574, RHOBADRAFT_52632, RHOBADRAFT_11746, RHOBADRAFT_65899, RHOBADRAFT_41214, RHOBADRAFT_65827
U2 snRNP, and U1 snRNA binding: RHOBADRAFT_19255, RHOBADRAFT_38898, RHOBADRAFT_45228, RHOBADRAFT_65570, RHOBADRAFT_18444, RHOBADRAFT_65655, RHOBADRAFT_29196, RHOBADRAFT_48643, RHOBADRAFT_65119, RHOBADRAFT_31696, RHOBADRAFT_64819, RHOBADRAFT_52830, RHOBADRAFT_52918, RHOBADRAFT_35824, RHOBADRAFT_26561, RHOBADRAFT_12394, RHOBADRAFT_12782, RHOBADRAFT_23912, RHOBADRAFT_41574, RHOBADRAFT_65899, RHOBADRAFT_65827
U1 snRNP: RHOBADRAFT_19255, RHOBADRAFT_45228, RHOBADRAFT_65570, RHOBADRAFT_18444, RHOBADRAFT_29196, RHOBADRAFT_65119, RHOBADRAFT_31696, RHOBADRAFT_12394, RHOBADRAFT_12782, RHOBADRAFT_65899, RHOBADRAFT_65827
